FMN biosynthesis in Sphingomonas edaphi

Class: Cofactor biosynthesis. Proteins placed by automatic annotation (unreviewed entries).

Sub-pathway: FMN from riboflavin (ATP route)
Step 1 of 1: riboflavin kinase (EC 2.7.1.26); FAD synthase (EC 2.7.7.2). Genes: D3M59_03995 (A0A418Q2W0)
  riboflavin + ATP = FMN + ADP + H(+) [RHEA:14357]
  FMN + ATP + H(+) = FAD + diphosphate [RHEA:17237]
